EMBL GEMs Aliiglaciecola lipolytica E3: Nucleotide Salvage Pathway
Organism: Aliiglaciecola lipolytica E3
93 reactions and 67 genes.
The model file names no subsystems; reactions are grouped by the subsystem or pathway that their identifiers have in BiGG, VMH, KEGG or MetaCyc, so a group may be only a fragment of its pathway.

1. Adenylate kinase, EC 2.7.4.3
   AMP + ATP <-> 2 ADP  (cytosol)
   Genes: WP_008843920.1

2. Adentylate kinase (GTP), EC 2.7.4.4
   AMP + GTP <-> ADP + GDP  (cytosol)
   Genes: WP_008843920.1

3. Adenylate cyclase, EC 4.6.1.1
   ATP -> CAMP + Diphosphate  (cytosol)
   Genes: WP_008842838.1 or WP_083880097.1

4. 3',5'-cyclic-nucleotide phosphodiesterase, EC 3.1.4.53
   CAMP + H2O -> AMP + H+  (cytosol)
   Genes: WP_008842652.1 or WP_008846440.1 or WP_008846542.1 or WP_008846716.1 or WP_052155024.1

5. ADPribose diphosphatase, EC 3.6.1.13
   ADPribose + H2O -> AMP + 2 H+ + Alpha-D-Ribose 5-phosphate  (cytosol)
   Genes: WP_008846130.1 or WP_040523804.1

6. Adenine phosphoribosyltransferase, EC 2.4.2.8
   Adenine + 5-Phospho-alpha-D-ribose 1-diphosphate -> AMP + Diphosphate  (cytosol)
   Genes: WP_008844817.1

7. Ap4A synthetase, EC 2.7.7
   2 ATP + H+ -> P1,P4-Bis(5'-adenosyl) tetraphosphate + Diphosphate  (cytosol)
   Genes: WP_008843249.1

8. Ap4A hydrolase, EC 3.6.1.41
   P1,P4-Bis(5'-adenosyl) tetraphosphate + H2O -> 2 ADP + 2 H+  (cytosol)
   Genes: WP_008842971.1

9. ATP amine hydrolysis (spontaneous), EC 3.5.4.18
   ATP + H+ + H2O -> ITP + Ammonium  (cytosol)
   Genes: none (spontaneous)

10. Adentylate kinase (ITP)
   AMP + ITP <-> ADP + IDP  (cytosol)
   Genes: WP_008843920.1

11. Nucleoside-triphosphatase (ITP), EC 3.6.1.5
   H2O + ITP -> H+ + IDP + Phosphate  (cytosol)
   Genes: WP_008842593.1 or WP_008845904.1

12. Nucleoside triphosphate pyrophosphorylase (itp), EC 3.6.1.8
   H2O + ITP -> H+ + IMP + Diphosphate  (cytosol)
   Genes: WP_008843766.1

13. 5'-nucleotidase (IMP), EC 3.1.3.5
   H2O + IMP -> Inosine + Phosphate  (cytosol)
   Genes: WP_008846587.1

14. Inosine hydrolase, EC 3.2.2.8
   H2O + Inosine -> Hypoxanthine + D-Ribose  (cytosol)
   Genes: WP_008843014.1 or WP_008844017.1

15. Hypoxanthine dehydrogenase, EC 1.17.1.4
   H2O + Hypoxanthine + NAD+ -> H+ + NADH + Xanthine  (cytosol)
   Genes: WP_008844680.1 or (WP_008844544.1 and WP_008844545.1)

16. Xanthine dehydrogenase, EC 1.17.1.4
   H2O + NAD+ + Xanthine -> H+ + NADH + Urate  (cytosol)
   Genes: WP_008844680.1 or (WP_008844544.1 and WP_008844545.1)

17. Purine-nucleoside phosphorylase (Deoxyinosine), EC 2.4.2.4
   Deoxyinosine + Phosphate <-> 2-Deoxy-D-ribose 1-phosphate + Hypoxanthine  (cytosol)

18. Deoxyuridine phosphorylase, EC 2.4.2.4
   Deoxyuridine + Phosphate <-> 2-Deoxy-D-ribose 1-phosphate + Uracil  (cytosol)

19. Uracil phosphoribosyltransferase, EC 2.4.2.9
   5-Phospho-alpha-D-ribose 1-diphosphate + Uracil -> Diphosphate + UMP  (cytosol)
   Genes: WP_008846175.1

20. 5'-nucleotidase (UMP), EC 3.1.3.5
   H2O + UMP -> Phosphate + Uridine  (cytosol)
   Genes: WP_008845322.1 or WP_008845668.1 or WP_008846587.1

21. Uridine kinase  ATPUridine, EC 2.7.1.48
   ATP + Uridine -> ADP + H+ + UMP  (cytosol)
   Genes: WP_008845234.1

22. UMP kinase, EC 2.7.4.4
   ATP + UMP <-> ADP + UDP  (cytosol)
   Genes: WP_008842693.1 or WP_008844174.1

23. Uridine kinase (GTP:Uridine), EC 2.7.1.48
   GTP + Uridine -> GDP + H+ + UMP  (cytosol)
   Genes: WP_008845234.1

24. Cytosine deaminase, EC 3.5.4.1
   Cytosine + H+ + H2O -> Ammonium + Uracil  (cytosol)
   Genes: WP_008844963.1 or WP_008846314.1

25. Cytidylate kinase (CMP), EC 2.7.4.25
   ATP + CMP <-> ADP + CDP  (cytosol)
   Genes: WP_008842693.1

26. Nucleoside-diphosphate kinase (ATP:CDP), EC 2.7.4.6
   ATP + CDP <-> ADP + CTP  (cytosol)
   Genes: WP_008843920.1 or WP_008844949.1

27. Nucleoside-triphosphatase (CTP), EC 3.6.1.5
   CTP + H2O -> CDP + H+ + Phosphate  (cytosol)
   Genes: WP_008845904.1

28. Ribonucleoside-diphosphate reductase (CDP), EC 1.17.4.1
   CDP + Reduced thioredoxin -> DCDP + H2O + Oxidized thioredoxin  (cytosol)
   Genes: WP_008845982.1 or (WP_008842699.1 and WP_008842700.1) or (WP_008842699.1 and WP_008842700.1 and WP_008845357.1) or (WP_008842699.1 and WP_008842700.1 and WP_008845982.1)

29. Cytidylate kinase (dCMP), EC 2.7.4.25
   ATP + DCMP <-> ADP + DCDP  (cytosol)
   Genes: WP_008842693.1

30. Nucleoside-diphosphate kinase (ATP:dCDP), EC 2.7.4.6
   ATP + DCDP <-> ADP + DCTP  (cytosol)
   Genes: WP_008843920.1 or WP_008844949.1

31. DCTP deaminase, EC 3.5.4.13
   DCTP + H+ + H2O -> DUTP + Ammonium  (cytosol)
   Genes: WP_008843217.1

32. Nucleoside-diphosphate kinase (ATP:dUDP), EC 2.7.4.6
   ATP + DUDP <-> ADP + DUTP  (cytosol)
   Genes: WP_008843920.1 or WP_008844949.1

33. Nucleoside triphosphate pyrophosphorylase (dctp), EC 3.6.1.65
   DCTP + H2O -> DCMP + H+ + Diphosphate  (cytosol)
   Genes: WP_008845411.1

34. 5'-nucleotidase (dCMP), EC 3.1.3.89
   DCMP + H2O -> Deoxycytidine + Phosphate  (cytosol)
   Genes: WP_008844649.1 or WP_008846587.1

35. Deoxycytidine deaminase, EC 3.5.4.5
   Deoxycytidine + H+ + H2O -> Deoxyuridine + Ammonium  (cytosol)
   Genes: WP_008844466.1

36. Deoxyuridine kinase (ATP:Deoxyuridine), EC 2.7.1.21
   ATP + Deoxyuridine -> ADP + DUMP + H+  (cytosol)
   Genes: WP_008845501.1

37. 5'-nucleotidase (dUMP), EC 3.1.3.89
   DUMP + H2O -> Deoxyuridine + Phosphate  (cytosol)
   Genes: WP_008844649.1 or WP_008845322.1 or WP_008845668.1 or WP_008846587.1

38. Thymidylate synthase, EC 2.1.1.45
   DUMP + 5,10-Methylenetetrahydrofolate -> 7,8-Dihydrofolate + DTMP  (cytosol)
   Genes: WP_008843782.1 or WP_008846607.1

39. DTMP kinase, EC 2.7.4.9
   ATP + DTMP <-> ADP + DTDP  (cytosol)
   Genes: WP_008844659.1

40. Nucleoside-diphosphate kinase (ATP:dTDP), EC 2.7.4.6
   ATP + DTDP <-> ADP + DTTP  (cytosol)
   Genes: WP_008843920.1 or WP_008844949.1

41. Nucleoside triphosphate pyrophosphorylase (dttp), EC 3.6.1.19
   DTTP + H2O -> DTMP + H+ + Diphosphate  (cytosol)
   Genes: WP_008845411.1

42. 5'-nucleotidase (dTMP), EC 3.1.3.89
   DTMP + H2O -> Phosphate + Thymidine  (cytosol)
   Genes: WP_008844649.1 or WP_008845322.1 or WP_008845668.1 or WP_008846587.1

43. Thymidine kinase (ATP:thymidine), EC 2.7.1.21
   ATP + Thymidine -> ADP + DTMP + H+  (cytosol)
   Genes: WP_008845501.1

44. Uridylate kinase (dUMP), EC 2.7.4.9
   ATP + DUMP <-> ADP + DUDP  (cytosol)
   Genes: WP_008844174.1

45. Nucleoside triphosphate pyrophosphorylase (ctp), EC 3.6.1.8
   CTP + H2O -> CMP + H+ + Diphosphate  (cytosol)
   Genes: WP_008845411.1

46. Ribonucleoside triphosphate reductase  CTP, EC 1.17.4.2
   CTP + Reduced thioredoxin -> DCTP + H2O + Oxidized thioredoxin  (cytosol)
   Genes: WP_008845357.1

47. Ribonucleoside-triphosphate reductase (CTP) (flavodoxin)
   CTP + Flavodoxin (reduced) - obsolete -> DCTP + H2O + Flavodoxin (oxidized) - obsolete  (cytosol)

48. Diguanylate cyclase
   2 GTP -> 2 Diphosphate + Cyclic diguanosine monophosphate  (cytosol)
   Genes: WP_008842790.1 or WP_008842894.1 or WP_008844252.1 or WP_008844730.1 or WP_008845063.1 or WP_008845188.1 or WP_008845394.1 or WP_008845395.1 or WP_008846176.1 or WP_008846609.1 or WP_052155029.1 or WP_083880091.1 or WP_083880130.1

49. GTP diphosphohydrolase, EC 3.6.1.5
   GTP + 2 H2O -> GMP + 2 H+ + 2 Phosphate  (cytosol)
   Genes: WP_083880092.1

50. Guanylate kinase (GMP:ATP), EC 2.7.4.8
   ATP + GMP <-> ADP + GDP  (cytosol)
   Genes: WP_008845132.1

51. 5'-nucleotidase (GMP), EC 3.1.3.5
   GMP + H2O -> Guanosine + Phosphate  (cytosol)
   Genes: WP_008846587.1

52. GTP amine hydrolysis (spontaneous)
   GTP + H+ + H2O -> Ammonium + XTP  (cytosol)
   Genes: none (spontaneous)

53. Nucleoside triphosphate pyrophosphorylase (xtp), EC 3.6.1.66
   H2O + XTP -> H+ + Diphosphate + Xanthosine 5'-phosphate  (cytosol)
   Genes: WP_008843766.1

54. 5'-nucleotidase (XMP), EC 3.1.3.5
   H2O + Xanthosine 5'-phosphate -> Phosphate + Xanthosine  (cytosol)
   Genes: WP_008846587.1

55. Xanthosine hydrolase, EC 3.2.2.1
   H2O + Xanthosine -> D-Ribose + Xanthine  (cytosol)
   Genes: WP_008843014.1 or WP_008844017.1

56. Guanylate cyclase, EC 4.6.1.2
   GTP -> 3',5'-Cyclic GMP + Diphosphate  (cytosol)
   Genes: WP_008842838.1

57. 3',5'-cyclic-nucleotide phosphodiesterase, EC 3.1.4.35
   3',5'-Cyclic GMP + H2O -> GMP + H+  (cytosol)
   Genes: WP_008846440.1 or WP_008846716.1 or WP_052155024.1

58. Guanine deaminase, EC 3.5.4.3
   Guanine + H+ + H2O -> Ammonium + Xanthine  (cytosol)
   Genes: WP_008844540.1

59. Linear diguanylate phosphodiesterase
   H2O + 5-Phosphoguanylyl(3->5)guanosine -> 2 GMP + H+  (cytosol)

60. Nucleoside-diphosphate kinase (ATP:GDP), EC 2.7.4.6
   ATP + GDP <-> ADP + GTP  (cytosol)
   Genes: WP_008843920.1 or WP_008844949.1

61. Nucleoside-diphosphate kinase (ATP:UDP), EC 2.7.4.6
   ATP + UDP <-> ADP + UTP  (cytosol)
   Genes: WP_008843920.1 or WP_008844949.1

62. Nucleoside triphosphate pyrophosphorylase (utp), EC 3.6.1.8
   H2O + UTP -> H+ + Diphosphate + UMP  (cytosol)
   Genes: WP_008845411.1

63. Ribonucleoside triphosphate reductase  UTP, EC 1.17.4.2
   Reduced thioredoxin + UTP -> DUTP + H2O + Oxidized thioredoxin  (cytosol)
   Genes: WP_008845357.1

64. Nicotinate-nucleotide adenylyltransferase, EC 2.7.7.18
   ATP + H+ + Nicotinate D-ribonucleotide <-> Deamino-NAD+ + Diphosphate  (cytosol)
   Genes: WP_008842882.1 or WP_008843081.1

65. 5'-nucleotidase (CMP), EC 3.1.3.91
   CMP + H2O -> Cytidine + Phosphate  (cytosol)
   Genes: WP_008846587.1

66. Cytidine deaminase, EC 3.5.4.5
   Cytidine + H+ + H2O -> Ammonium + Uridine  (cytosol)
   Genes: WP_008844466.1

67. ATP:cytidine 5'-phosphotransferase, EC 2.7.1.48
   ATP + Cytidine -> ADP + CMP + H+  (cytosol)
   Genes: WP_008845234.1

68. Cytidine kinase (GTP), EC 2.7.1.48
   Cytidine + GTP -> CMP + GDP + H+  (cytosol)
   Genes: WP_008845234.1

69. 5'-nucleotidase (AMP), EC 3.1.3.5
   AMP + H2O -> Adenosine + Phosphate  (cytosol)
   Genes: WP_008846587.1

70. Adenosine deaminase, EC 3.5.4.4
   Adenosine + H+ + H2O -> Inosine + Ammonium  (cytosol)
   Genes: WP_008844362.1 or WP_008844548.1

71. Adenosine kinase, EC 2.7.1.74
   Adenosine + ATP -> ADP + AMP + H+  (cytosol)
   Genes: WP_008843920.1

72. Nucleoside-triphosphatase (GTP), EC 3.6.5.6
   GTP + H2O -> GDP + H+ + Phosphate  (cytosol)
   Genes: WP_008845904.1

73. Nucleoside triphosphate pyrophosphorylase (gtp), EC 3.6.1.8
   GTP + H2O -> GMP + H+ + Diphosphate  (cytosol)
   Genes: WP_008845401.1 or WP_008845411.1

74. Nucleoside triphosphate pyrophosphorylase (atp), EC 3.6.1.8
   ATP + H2O -> AMP + H+ + Diphosphate  (cytosol)
   Genes: WP_008845411.1

75. Nucleoside triphosphate tripolyhydrolase
   GTP + H2O -> Guanosine + Inorganic triphosphate  (cytosol)
   Genes: WP_008844650.1

76. Ribonucleoside-diphosphate reductase (ADP), EC 1.17.4.1
   ADP + Reduced thioredoxin -> DADP + H2O + Oxidized thioredoxin  (cytosol)
   Genes: WP_008845982.1 or (WP_008842699.1 and WP_008842700.1) or (WP_008842699.1 and WP_008842700.1 and WP_008845357.1) or (WP_008842699.1 and WP_008842700.1 and WP_008845982.1)

77. Deoxyadenylate kinase, EC 2.7.4.3
   ATP + DAMP <-> ADP + DADP  (cytosol)
   Genes: WP_008843920.1 or WP_008845504.1

78. Nucleoside-diphosphate kinase (ATP:dADP), EC 2.7.4.6
   ATP + DADP <-> ADP + DATP  (cytosol)
   Genes: WP_008843920.1 or WP_008844949.1

79. DATP amine hydrolysis (spontaneous)
   DATP + H+ + H2O -> DITP + Ammonium  (cytosol)
   Genes: none (spontaneous)

80. Nucleoside triphosphate pyrophosphorylase (ditp), EC 3.6.1.66
   DITP + H2O -> DIMP + H+ + Diphosphate  (cytosol)
   Genes: WP_008843766.1

81. 5'-nucleotidase (dIMP)
   DIMP + H2O -> Deoxyinosine + Phosphate  (cytosol)
   Genes: WP_008844649.1 or WP_008846587.1

82. Nucleoside triphosphate pyrophosphorylase (datp), EC 3.6.1.19
   DATP + H2O -> DAMP + H+ + Diphosphate  (cytosol)
   Genes: WP_008845098.1 or WP_008845411.1

83. 5'-nucleotidase (dAMP), EC 3.1.3.89
   DAMP + H2O -> Deoxyadenosine + Phosphate  (cytosol)
   Genes: WP_008844649.1 or WP_008846587.1

84. Deoxyadenosine deaminase, EC 3.5.4.4
   Deoxyadenosine + H+ + H2O -> Deoxyinosine + Ammonium  (cytosol)
   Genes: WP_008844362.1 or WP_008844548.1

85. Ribonucleoside-diphosphate reductase (GDP), EC 1.17.4.1
   GDP + Reduced thioredoxin -> DGDP + H2O + Oxidized thioredoxin  (cytosol)
   Genes: WP_008845982.1 or (WP_008842699.1 and WP_008842700.1) or (WP_008842699.1 and WP_008842700.1 and WP_008845357.1) or (WP_008842699.1 and WP_008842700.1 and WP_008845982.1)

86. Deoxyguanylate kinase (dGMP:ATP), EC 2.7.4.8
   ATP + DGMP <-> ADP + DGDP  (cytosol)
   Genes: WP_008845132.1

87. Nucleoside-diphosphate kinase (ATP:dGDP), EC 2.7.4.6
   ATP + DGDP <-> ADP + DGTP  (cytosol)
   Genes: WP_008843920.1 or WP_008844949.1

88. Nucleoside triphosphate pyrophosphorylase (dgtp), EC 3.6.1.19
   DGTP + H2O -> DGMP + H+ + Diphosphate  (cytosol)
   Genes: WP_008845401.1 or WP_008845411.1

89. 5'-nucleotidase (dGMP), EC 3.1.3.89
   DGMP + H2O -> Deoxyguanosine + Phosphate  (cytosol)
   Genes: WP_008844649.1 or WP_008846587.1

90. Nucleoside triphosphate tripolyhydrolase, EC 3.1.5.1
   DGTP + H2O -> Deoxyguanosine + Inorganic triphosphate  (cytosol)
   Genes: WP_008844650.1

91. Ribonucleoside-diphosphate reductase (UDP), EC 1.17.4.1
   Reduced thioredoxin + UDP -> DUDP + H2O + Oxidized thioredoxin  (cytosol)
   Genes: WP_008845982.1 or (WP_008842699.1 and WP_008842700.1) or (WP_008842699.1 and WP_008842700.1 and WP_008845357.1) or (WP_008842699.1 and WP_008842700.1 and WP_008845982.1)

92. Ribonucleoside triphosphate reductase  ATP, EC 1.17.4.2
   ATP + Reduced thioredoxin -> DATP + H2O + Oxidized thioredoxin  (cytosol)
   Genes: WP_008845357.1

93. Ribonucleoside triphosphate reductase  GTP, EC 1.17.4.2
   GTP + Reduced thioredoxin -> DGTP + H2O + Oxidized thioredoxin  (cytosol)
   Genes: WP_008845357.1

Genes: WP_008844362.1, WP_008844548.1, WP_008843920.1, WP_008842838.1, WP_083880097.1, WP_008846130.1, WP_040523804.1, WP_008844817.1, WP_008842971.1, WP_008843249.1, WP_008844963.1, WP_008846314.1, WP_008844466.1, WP_008845234.1, WP_008842693.1, WP_008845504.1, WP_008843217.1, WP_008845132.1, WP_008842790.1, WP_008842894.1, WP_008844252.1, WP_008844730.1, WP_008845063.1, WP_008845188.1, WP_008845394.1, WP_008845395.1, WP_008846176.1, WP_008846609.1, WP_052155029.1, WP_083880091.1, WP_083880130.1, WP_008844659.1, WP_008845501.1, WP_083880092.1, WP_008844540.1, WP_008844680.1, WP_008844544.1, WP_008844545.1, WP_008843014.1, WP_008844017.1, WP_008844949.1, WP_008842882.1, WP_008843081.1, WP_008844649.1, WP_008845322.1, WP_008845668.1, WP_008846587.1, WP_008842593.1, WP_008845904.1, WP_008845401.1, WP_008845411.1, WP_008843766.1, WP_008845098.1, WP_008844650.1, WP_008842652.1, WP_008846440.1, WP_008846542.1, WP_008846716.1, WP_052155024.1, WP_008845982.1, WP_008842699.1, WP_008842700.1, WP_008845357.1, WP_008843782.1, WP_008846607.1, WP_008844174.1, WP_008846175.1